Clusters of the STRING functional association network
Organism: Calidris pugnax

Mixed, incl. CP2 transcription factor, and Membrane-associating domain: HINT3 (Histidine triad nucleotide binding protein 3); STK16 (Serine/threonine kinase 16); UBP1 (Upstream binding protein 1); SYNGR2 (Synaptogyrin 2); MAK (Male germ cell associated kinase); GRHL2 (Grainyhead like transcription factor 2); OVOL2 (Ovo like zinc finger 2); ENSCPUP00000004864 (annotation not available); ENSCPUP00000004867 (annotation not available); MOK (MOK protein kinase); ZNF750 (Zinc finger protein 750); ENSCPUP00000006203 (annotation not available); LOC106889154 (Golgi integral membrane protein 4-like); FBXO15 (F-box protein 15); ICK (Ciliogenesis associated kinase 1); ANKHD1 (Ankyrin repeat and KH domain containing 1); SYNGR3 (Synaptogyrin 3); PID1 (Phosphotyrosine interaction domain containing 1); OVOL1 (Ovo like transcriptional repressor 1); SYNGR1 (Synaptogyrin 1); GRHL3 (Grainyhead like transcription factor 3); TFCP2L1 (Transcription factor CP2 like 1); TFCP2 (Transcription factor CP2); HMX2 (H6 family homeobox 2); LOC106894265 (Trimeric intracellular cation channel type A)
Mixed, incl. CP2 transcription factor, and Membrane-associating domain: HINT3 (Histidine triad nucleotide binding protein 3); STK16 (Serine/threonine kinase 16); UBP1 (Upstream binding protein 1); SYNGR2 (Synaptogyrin 2); MAK (Male germ cell associated kinase); GRHL2 (Grainyhead like transcription factor 2); ENSCPUP00000004864 (annotation not available); ENSCPUP00000004867 (annotation not available); MOK (MOK protein kinase); ENSCPUP00000006203 (annotation not available); FBXO15 (F-box protein 15); ICK (Ciliogenesis associated kinase 1); ANKHD1 (Ankyrin repeat and KH domain containing 1); SYNGR3 (Synaptogyrin 3); PID1 (Phosphotyrosine interaction domain containing 1); SYNGR1 (Synaptogyrin 1); TFCP2L1 (Transcription factor CP2 like 1); TFCP2 (Transcription factor CP2); HMX2 (H6 family homeobox 2)
Mixed, incl. Membrane-associating domain, and CP2 transcription factor: STK16 (Serine/threonine kinase 16); SYNGR2 (Synaptogyrin 2); MAK (Male germ cell associated kinase); GRHL2 (Grainyhead like transcription factor 2); MOK (MOK protein kinase); ENSCPUP00000006203 (annotation not available); ICK (Ciliogenesis associated kinase 1); ANKHD1 (Ankyrin repeat and KH domain containing 1); SYNGR3 (Synaptogyrin 3); SYNGR1 (Synaptogyrin 1)
Mixed, incl. Regulation of long-term neuronal synaptic plasticity, and Protein autoprocessing: MAK (Male germ cell associated kinase); MOK (MOK protein kinase); ENSCPUP00000006203 (annotation not available); ICK (Ciliogenesis associated kinase 1); SYNGR1 (Synaptogyrin 1)
HIT domain, and Regulation of keratinocyte differentiation: HINT3 (Histidine triad nucleotide binding protein 3); UBP1 (Upstream binding protein 1); ENSCPUP00000004864 (annotation not available); ENSCPUP00000004867 (annotation not available); FBXO15 (F-box protein 15)
Mixed, incl. BAR domain of APPL family, and Cell cycle switching: TNS4 (Tensin 4); CDC42EP2 (CDC42 effector protein 2); LOC106888849 (Cysteine-rich protein 1); ARHGAP42 (Rho GTPase activating protein 42); FGD3 (FYVE, RhoGEF and PH domain containing 3); ARHGAP26 (Rho GTPase activating protein 26); LOC106891435 (Rho GTPase-activating protein 7-like); SH3TC2 (SH3 domain and tetratricopeptide repeats 2); MPZ (Myelin protein zero); FGD2 (FYVE, RhoGEF and PH domain-containing protein 2-like); NXPH1 (Neurexophilin 1); ENSCPUP00000015862 (annotation not available); LRRTM3 (Leucine rich repeat transmembrane neuronal 3); DLC1 (DLC1 Rho GTPase activating protein); STARD13 (StAR related lipid transfer domain containing 13); SWAP70 (Switching B cell complex subunit SWAP70); STOX2 (Storkhead box 2); OPHN1 (Oligophrenin 1); ENSCPUP00000028398 (annotation not available); FGD4 (FYVE, RhoGEF and PH domain containing 4)
Mixed, incl. Cell cycle switching, and SAM domain (Sterile alpha motif): TNS4 (Tensin 4); CDC42EP2 (CDC42 effector protein 2); ARHGAP42 (Rho GTPase activating protein 42); ARHGAP26 (Rho GTPase activating protein 26); LOC106891435 (Rho GTPase-activating protein 7-like); NXPH1 (Neurexophilin 1); ENSCPUP00000015862 (annotation not available); LRRTM3 (Leucine rich repeat transmembrane neuronal 3); DLC1 (DLC1 Rho GTPase activating protein); STARD13 (StAR related lipid transfer domain containing 13); SWAP70 (Switching B cell complex subunit SWAP70); STOX2 (Storkhead box 2); OPHN1 (Oligophrenin 1); ENSCPUP00000028398 (annotation not available)
Mixed, incl. SAM domain (Sterile alpha motif), and Phosphotyrosine-binding domain: TNS4 (Tensin 4); LOC106891435 (Rho GTPase-activating protein 7-like); DLC1 (DLC1 Rho GTPase activating protein); STARD13 (StAR related lipid transfer domain containing 13); SWAP70 (Switching B cell complex subunit SWAP70); OPHN1 (Oligophrenin 1)
Filopodium assembly, and Cellular response to UV-B: LOC106888849 (Cysteine-rich protein 1); FGD3 (FYVE, RhoGEF and PH domain containing 3); SH3TC2 (SH3 domain and tetratricopeptide repeats 2); MPZ (Myelin protein zero); FGD2 (FYVE, RhoGEF and PH domain-containing protein 2-like); FGD4 (FYVE, RhoGEF and PH domain containing 4)
Mixed, incl. Guanine nucleotide exchange factor synembryn, and Regulation of hippo signaling: ARHGEF17 (Rho guanine nucleotide exchange factor 17); ARHGAP18 (Rho GTPase activating protein 18); ENSCPUP00000020667 (annotation not available); ENSCPUP00000020668 (annotation not available); NUAK1 (NUAK family kinase 1); RIC8B (RIC8 guanine nucleotide exchange factor B); BTBD11 (BTB domain containing 11); UHRF1BP1 (UHRF1 binding protein 1)
Mixed, incl. Protein methylation, and Protein export from nucleus: TMEM104 (Transmembrane protein 104); RHBDF2 (Rhomboid 5 homolog 2); METTL23 (Methyltransferase like 23); XPO7 (Exportin 7); RANBP3L (RAN binding protein 3 like); ENSCPUP00000008861 (annotation not available); RANBP17 (RAN binding protein 17); PEAK3 (PEAK family member 3); ENSCPUP00000009996 (annotation not available); METTL21C (Methyltransferase like 21C); DHPS (Deoxyhypusine synthase); ENSCPUP00000011079 (annotation not available); METTL26 (Methyltransferase like 26); NTMT1 (N-terminal Xaa-Pro-Lys N-methyltransferase 1); ENSCPUP00000017653 (annotation not available); UBASH3A (Ubiquitin associated and SH3 domain containing A); ENSCPUP00000017821 (annotation not available); DOHH (Deoxyhypusine hydroxylase); KIN (Kin17 DNA and RNA binding protein); UBASH3B (Ubiquitin associated and SH3 domain containing B); XPO4 (Exportin 4); EEF1AKMT1 (EEF1A lysine methyltransferase 1); ENSCPUP00000021726 (annotation not available); PEAK1 (Pseudopodium enriched atypical kinase 1); TSPAN3 (Tetraspanin 3); RCN2 (Reticulocalbin 2); SCAPER (S-phase cyclin A associated protein in the ER); METTL9 (Methyltransferase like 9); IGSF6 (Immunoglobulin superfamily member 6); METTL22 (Methyltransferase like 22); ENSCPUP00000025609 (annotation not available); VCPKMT (Valosin containing protein lysine methyltransferase); MFSD2A (Major facilitator superfamily domain containing 2A); CCDC83 (Coiled-coil domain containing 83); EEF1AKMT2 (EEF1A lysine methyltransferase 2); ETFBKMT (Electron transfer flavoprotein subunit beta lysine methyltransferase); DOC2B (Double C2 domain beta); RPH3AL (Rabphilin 3A like (without C2 domains)); METTL18 (Methyltransferase like 18)
Mixed, incl. Protein methylation, and Histidine phosphatase superfamily (branch 1): TMEM104 (Transmembrane protein 104); RHBDF2 (Rhomboid 5 homolog 2); METTL23 (Methyltransferase like 23); ENSCPUP00000008861 (annotation not available); ENSCPUP00000009996 (annotation not available); METTL21C (Methyltransferase like 21C); ENSCPUP00000011079 (annotation not available); METTL26 (Methyltransferase like 26); NTMT1 (N-terminal Xaa-Pro-Lys N-methyltransferase 1); ENSCPUP00000017653 (annotation not available); UBASH3A (Ubiquitin associated and SH3 domain containing A); ENSCPUP00000017821 (annotation not available); KIN (Kin17 DNA and RNA binding protein); UBASH3B (Ubiquitin associated and SH3 domain containing B); ENSCPUP00000021726 (annotation not available); METTL9 (Methyltransferase like 9); IGSF6 (Immunoglobulin superfamily member 6); METTL22 (Methyltransferase like 22); ENSCPUP00000025609 (annotation not available); VCPKMT (Valosin containing protein lysine methyltransferase); MFSD2A (Major facilitator superfamily domain containing 2A); CCDC83 (Coiled-coil domain containing 83); EEF1AKMT2 (EEF1A lysine methyltransferase 2); ETFBKMT (Electron transfer flavoprotein subunit beta lysine methyltransferase); DOC2B (Double C2 domain beta); RPH3AL (Rabphilin 3A like (without C2 domains)); METTL18 (Methyltransferase like 18)
Mixed, incl. Protein methylation, and Histidine phosphatase superfamily (branch 1): TMEM104 (Transmembrane protein 104); RHBDF2 (Rhomboid 5 homolog 2); METTL23 (Methyltransferase like 23); ENSCPUP00000008861 (annotation not available); ENSCPUP00000009996 (annotation not available); METTL21C (Methyltransferase like 21C); ENSCPUP00000011079 (annotation not available); NTMT1 (N-terminal Xaa-Pro-Lys N-methyltransferase 1); UBASH3A (Ubiquitin associated and SH3 domain containing A); ENSCPUP00000017821 (annotation not available); KIN (Kin17 DNA and RNA binding protein); UBASH3B (Ubiquitin associated and SH3 domain containing B); METTL22 (Methyltransferase like 22); ENSCPUP00000025609 (annotation not available); VCPKMT (Valosin containing protein lysine methyltransferase); MFSD2A (Major facilitator superfamily domain containing 2A); CCDC83 (Coiled-coil domain containing 83); EEF1AKMT2 (EEF1A lysine methyltransferase 2); ETFBKMT (Electron transfer flavoprotein subunit beta lysine methyltransferase); DOC2B (Double C2 domain beta); RPH3AL (Rabphilin 3A like (without C2 domains)); METTL18 (Methyltransferase like 18)
Protein methylation, and Rhomboid serine protease: TMEM104 (Transmembrane protein 104); RHBDF2 (Rhomboid 5 homolog 2); METTL23 (Methyltransferase like 23); METTL21C (Methyltransferase like 21C); NTMT1 (N-terminal Xaa-Pro-Lys N-methyltransferase 1); KIN (Kin17 DNA and RNA binding protein); METTL22 (Methyltransferase like 22); ENSCPUP00000025609 (annotation not available); VCPKMT (Valosin containing protein lysine methyltransferase); EEF1AKMT2 (EEF1A lysine methyltransferase 2); ETFBKMT (Electron transfer flavoprotein subunit beta lysine methyltransferase); METTL18 (Methyltransferase like 18)
Lysine methyltransferase, and KOW (Kyprides, Ouzounis, Woese) motif.: KIN (Kin17 DNA and RNA binding protein); METTL22 (Methyltransferase like 22); VCPKMT (Valosin containing protein lysine methyltransferase); EEF1AKMT2 (EEF1A lysine methyltransferase 2); ETFBKMT (Electron transfer flavoprotein subunit beta lysine methyltransferase); METTL18 (Methyltransferase like 18)
Mixed, incl. Histidine phosphatase superfamily (branch 1), and Spontaneous synaptic transmission: ENSCPUP00000008861 (annotation not available); ENSCPUP00000009996 (annotation not available); ENSCPUP00000011079 (annotation not available); UBASH3A (Ubiquitin associated and SH3 domain containing A); ENSCPUP00000017821 (annotation not available); UBASH3B (Ubiquitin associated and SH3 domain containing B); MFSD2A (Major facilitator superfamily domain containing 2A); CCDC83 (Coiled-coil domain containing 83); DOC2B (Double C2 domain beta); RPH3AL (Rabphilin 3A like (without C2 domains))
Histidine phosphatase superfamily (branch 1), and Establishment of blood-brain barrier: ENSCPUP00000008861 (annotation not available); UBASH3A (Ubiquitin associated and SH3 domain containing A); ENSCPUP00000017821 (annotation not available); UBASH3B (Ubiquitin associated and SH3 domain containing B); MFSD2A (Major facilitator superfamily domain containing 2A)
RNA lariat debranching enzyme activity, and Methyltransferase small domain: METTL26 (Methyltransferase like 26); ENSCPUP00000017653 (annotation not available); ENSCPUP00000021726 (annotation not available); METTL9 (Methyltransferase like 9); IGSF6 (Immunoglobulin superfamily member 6)
Mixed, incl. Hypusine biosynthesis, and Nuclear export signal receptor activity: XPO7 (Exportin 7); RANBP3L (RAN binding protein 3 like); RANBP17 (RAN binding protein 17); PEAK3 (PEAK family member 3); DHPS (Deoxyhypusine synthase); DOHH (Deoxyhypusine hydroxylase); XPO4 (Exportin 4); EEF1AKMT1 (EEF1A lysine methyltransferase 1); PEAK1 (Pseudopodium enriched atypical kinase 1); TSPAN3 (Tetraspanin 3); RCN2 (Reticulocalbin 2); SCAPER (S-phase cyclin A associated protein in the ER)
Mixed, incl. Hypusine biosynthesis, and Sperm head: PEAK3 (PEAK family member 3); DHPS (Deoxyhypusine synthase); DOHH (Deoxyhypusine hydroxylase); PEAK1 (Pseudopodium enriched atypical kinase 1); TSPAN3 (Tetraspanin 3); RCN2 (Reticulocalbin 2); SCAPER (S-phase cyclin A associated protein in the ER)
Nuclear export signal receptor activity, and Ran-binding domain: XPO7 (Exportin 7); RANBP3L (RAN binding protein 3 like); RANBP17 (RAN binding protein 17); XPO4 (Exportin 4); EEF1AKMT1 (EEF1A lysine methyltransferase 1)
Mixed, incl. tRNA-specific adenosine deaminase activity, and Putative transmembrane protein 170: ENSCPUP00000002061 (annotation not available); NKRF (NFKB repressing factor); C5orf24 (Chromosome unknown open reading frame, human C5orf24); LOC106885987 (Uncharacterized LOC106885987); UBE3D (Ubiquitin protein ligase E3D); PNRC1 (Proline rich nuclear receptor coactivator 1); PLAC9 (Placenta associated 9); ADAT1 (Adenosine deaminase tRNA specific 1); TMEM170A (Transmembrane protein 170A); ADAD1 (Adenosine deaminase domain containing 1); KIAA1109 (KIAA1109 ortholog); ADARB1 (Adenosine deaminase RNA specific B1); FAM241A (Family with sequence similarity 241 member A); ENSCPUP00000024411 (annotation not available); C1orf43 (Chromosome unknown open reading frame, human C1orf43); ADARB2 (Adenosine deaminase RNA specific B2 (inactive)); ZMYND12 (Zinc finger MYND-type containing 12)
Mixed, incl. tRNA-specific adenosine deaminase activity, and Nuclear RNA-directed RNA polymerase complex: ENSCPUP00000002061 (annotation not available); NKRF (NFKB repressing factor); LOC106885987 (Uncharacterized LOC106885987); UBE3D (Ubiquitin protein ligase E3D); PNRC1 (Proline rich nuclear receptor coactivator 1); PLAC9 (Placenta associated 9); ADAT1 (Adenosine deaminase tRNA specific 1); ADAD1 (Adenosine deaminase domain containing 1); KIAA1109 (KIAA1109 ortholog); ADARB1 (Adenosine deaminase RNA specific B1); C1orf43 (Chromosome unknown open reading frame, human C1orf43); ADARB2 (Adenosine deaminase RNA specific B2 (inactive))
C6 deamination of adenosine, and Nuclear RNA-directed RNA polymerase complex: ENSCPUP00000002061 (annotation not available); NKRF (NFKB repressing factor); LOC106885987 (Uncharacterized LOC106885987); ADARB1 (Adenosine deaminase RNA specific B1); ADARB2 (Adenosine deaminase RNA specific B2 (inactive))
Mitochondrion migration along actin filament, and Myosin-binding striated muscle assembly central: SAMD3 (Sterile alpha motif domain containing 3); UNC45B (Unc-45 myosin chaperone B); UNC45A (Unc-45 myosin chaperone A); LOC106902563 (Unconventional myosin-XIX-like); ENSCPUP00000016976 (annotation not available)
Symport: RTN4RL1 (Reticulon 4 receptor like 1); LOC106900160 (Excitatory amino acid transporter 5-like); SLC6A2 (Solute carrier family 6 member 2); SLC6A7 (Solute carrier family 6 member 7); SLC6A9 (Solute carrier family 6 member 9); TERB2 (Telomere repeat binding bouquet formation protein 2); SLC6A15 (Solute carrier family 6 member 15); SLC6A20 (Solute carrier family 6 member 20); CEP41 (Centrosomal protein 41); SLC6A5 (Solute carrier family 6 member 5); ENSCPUP00000007519 (annotation not available); SLC6A1 (Solute carrier family 6 member 1); SLC6A18 (Sodium-dependent neutral amino acid transporter B(0)AT3-like); SLC1A3 (Solute carrier family 1 member 3); ACE2 (Angiotensin I converting enzyme 2); ENSCPUP00000013346 (annotation not available); TTLL6 (Tubulin tyrosine ligase like 6); SLC1A1 (Solute carrier family 1 member 1); SLC6A14 (Solute carrier family 6 member 14); SLC1A7 (Solute carrier family 1 member 7); SLC1A6 (Excitatory amino acid transporter 4-like); ENSCPUP00000021493 (annotation not available); LOC106894968 (Sodium-dependent proline transporter-like); LOC106889612 (Sodium-dependent serotonin transporter-like); SLC1A2 (Solute carrier family 1 member 2); NINJ2 (Ninjurin 2); SLC6A13 (Sodium- and chloride-dependent GABA transporter 2); SLC6A12 (Sodium- and chloride-dependent betaine transporter-like); LOC106885315 (Sodium- and chloride-dependent GABA transporter 1-like); SLC6A17 (Solute carrier family 6 member 17); SLC6A8 (Solute carrier family 6 member 8); SLC6A6 (Solute carrier family 6 member 6); SLC6A4 (Solute carrier family 6 member 4)
Symport: LOC106900160 (Excitatory amino acid transporter 5-like); SLC6A2 (Solute carrier family 6 member 2); SLC6A7 (Solute carrier family 6 member 7); SLC6A9 (Solute carrier family 6 member 9); TERB2 (Telomere repeat binding bouquet formation protein 2); SLC6A20 (Solute carrier family 6 member 20); SLC6A5 (Solute carrier family 6 member 5); ENSCPUP00000007519 (annotation not available); SLC6A1 (Solute carrier family 6 member 1); SLC6A18 (Sodium-dependent neutral amino acid transporter B(0)AT3-like); SLC1A3 (Solute carrier family 1 member 3); ACE2 (Angiotensin I converting enzyme 2); ENSCPUP00000013346 (annotation not available); SLC1A1 (Solute carrier family 1 member 1); SLC6A14 (Solute carrier family 6 member 14); SLC1A7 (Solute carrier family 1 member 7); SLC1A6 (Excitatory amino acid transporter 4-like); ENSCPUP00000021493 (annotation not available); LOC106894968 (Sodium-dependent proline transporter-like); LOC106889612 (Sodium-dependent serotonin transporter-like); SLC1A2 (Solute carrier family 1 member 2); SLC6A13 (Sodium- and chloride-dependent GABA transporter 2); SLC6A12 (Sodium- and chloride-dependent betaine transporter-like); LOC106885315 (Sodium- and chloride-dependent GABA transporter 1-like); SLC6A17 (Solute carrier family 6 member 17); SLC6A6 (Solute carrier family 6 member 6); SLC6A4 (Solute carrier family 6 member 4)
Symport: LOC106900160 (Excitatory amino acid transporter 5-like); SLC6A2 (Solute carrier family 6 member 2); SLC6A7 (Solute carrier family 6 member 7); SLC6A9 (Solute carrier family 6 member 9); SLC6A5 (Solute carrier family 6 member 5); ENSCPUP00000007519 (annotation not available); SLC6A1 (Solute carrier family 6 member 1); SLC1A3 (Solute carrier family 1 member 3); ENSCPUP00000013346 (annotation not available); SLC1A1 (Solute carrier family 1 member 1); SLC6A14 (Solute carrier family 6 member 14); SLC1A7 (Solute carrier family 1 member 7); SLC1A6 (Excitatory amino acid transporter 4-like); LOC106894968 (Sodium-dependent proline transporter-like); LOC106889612 (Sodium-dependent serotonin transporter-like); SLC1A2 (Solute carrier family 1 member 2); SLC6A13 (Sodium- and chloride-dependent GABA transporter 2); SLC6A12 (Sodium- and chloride-dependent betaine transporter-like); LOC106885315 (Sodium- and chloride-dependent GABA transporter 1-like); SLC6A6 (Solute carrier family 6 member 6); SLC6A4 (Solute carrier family 6 member 4)
Symport: LOC106900160 (Excitatory amino acid transporter 5-like); SLC6A2 (Solute carrier family 6 member 2); SLC6A7 (Solute carrier family 6 member 7); SLC6A9 (Solute carrier family 6 member 9); SLC6A1 (Solute carrier family 6 member 1); SLC1A3 (Solute carrier family 1 member 3); SLC1A1 (Solute carrier family 1 member 1); SLC6A14 (Solute carrier family 6 member 14); SLC1A7 (Solute carrier family 1 member 7); SLC1A6 (Excitatory amino acid transporter 4-like); LOC106894968 (Sodium-dependent proline transporter-like); LOC106889612 (Sodium-dependent serotonin transporter-like); SLC1A2 (Solute carrier family 1 member 2); SLC6A13 (Sodium- and chloride-dependent GABA transporter 2); SLC6A4 (Solute carrier family 6 member 4)
Glutamate:sodium symporter activity, and Sodium:chloride symporter activity: SLC6A2 (Solute carrier family 6 member 2); SLC6A1 (Solute carrier family 6 member 1); SLC1A3 (Solute carrier family 1 member 3); SLC1A1 (Solute carrier family 1 member 1); SLC6A14 (Solute carrier family 6 member 14); SLC1A7 (Solute carrier family 1 member 7); SLC1A6 (Excitatory amino acid transporter 4-like); LOC106894968 (Sodium-dependent proline transporter-like); LOC106889612 (Sodium-dependent serotonin transporter-like); SLC1A2 (Solute carrier family 1 member 2)
L-aspartate import across plasma membrane, and Response to sucrose: SLC6A2 (Solute carrier family 6 member 2); SLC6A1 (Solute carrier family 6 member 1); SLC1A3 (Solute carrier family 1 member 3); SLC1A1 (Solute carrier family 1 member 1); SLC1A6 (Excitatory amino acid transporter 4-like)
Mixed, incl. Sodium:solute symporter family, and Inositol monophosphatase family: PAPSS1 (3'-phosphoadenosine 5'-phosphosulfate synthase 1); SLC5A8 (Solute carrier family 5 member 8); PAPSS2 (3'-phosphoadenosine 5'-phosphosulfate synthase 2); PLEK (Pleckstrin); SLC13A3 (Solute carrier family 13 member 3); SLC20A2 (Solute carrier family 20 member 2); LOC106899715 (Sodium/nucleoside cotransporter 1-like); IMPAD1 (Inositol monophosphatase domain containing 1); IMPA2 (Inositol monophosphatase 2); SLC5A1 (Sodium/glucose cotransporter 1-like); SLC5A10 (Solute carrier family 5 member 10); SLC20A1 (Solute carrier family 20 member 1); SLC5A9 (Solute carrier family 5 member 9); SLC5A3 (Solute carrier family 5 member 3); SLC13A1 (Solute carrier family 13 member 1); SLC13A5 (Solute carrier family 13 member 5); SLC28A3 (Solute carrier family 28 member 3); ISYNA1 (Inositol-3-phosphate synthase 1); IMPA1 (Inositol monophosphatase 1); SLC5A5 (Solute carrier family 5 member 5); GRID2IP (Grid2 interacting protein); SLC5A11 (Solute carrier family 5 member 11); GSPT1 (G1 to S phase transition 1); SLC5A12 (Solute carrier family 5 member 12); FLAD1 (Flavin adenine dinucleotide synthetase 1); BPNT1 (3'(2'), 5'-bisphosphate nucleotidase 1); INPP1 (Inositol polyphosphate-1-phosphatase); SLC15A5 (Solute carrier family 15 member 5); SLC13A2 (Solute carrier family 13 member 2)
Mixed, incl. Inositol monophosphatase family, and Sodium-coupled sulphate, di- and tri-carboxylate transporters: PAPSS1 (3'-phosphoadenosine 5'-phosphosulfate synthase 1); PAPSS2 (3'-phosphoadenosine 5'-phosphosulfate synthase 2); SLC13A3 (Solute carrier family 13 member 3); SLC20A2 (Solute carrier family 20 member 2); LOC106899715 (Sodium/nucleoside cotransporter 1-like); IMPAD1 (Inositol monophosphatase domain containing 1); IMPA2 (Inositol monophosphatase 2); SLC20A1 (Solute carrier family 20 member 1); SLC13A1 (Solute carrier family 13 member 1); SLC13A5 (Solute carrier family 13 member 5); SLC28A3 (Solute carrier family 28 member 3); ISYNA1 (Inositol-3-phosphate synthase 1); IMPA1 (Inositol monophosphatase 1); SLC5A11 (Solute carrier family 5 member 11); GSPT1 (G1 to S phase transition 1); FLAD1 (Flavin adenine dinucleotide synthetase 1); BPNT1 (3'(2'), 5'-bisphosphate nucleotidase 1); INPP1 (Inositol polyphosphate-1-phosphatase); SLC15A5 (Solute carrier family 15 member 5); SLC13A2 (Solute carrier family 13 member 2)
Mixed, incl. Inositol monophosphatase family, and Sodium-coupled sulphate, di- and tri-carboxylate transporters: PAPSS1 (3'-phosphoadenosine 5'-phosphosulfate synthase 1); PAPSS2 (3'-phosphoadenosine 5'-phosphosulfate synthase 2); SLC13A3 (Solute carrier family 13 member 3); SLC20A2 (Solute carrier family 20 member 2); IMPAD1 (Inositol monophosphatase domain containing 1); IMPA2 (Inositol monophosphatase 2); SLC20A1 (Solute carrier family 20 member 1); SLC13A1 (Solute carrier family 13 member 1); ISYNA1 (Inositol-3-phosphate synthase 1); IMPA1 (Inositol monophosphatase 1); GSPT1 (G1 to S phase transition 1); FLAD1 (Flavin adenine dinucleotide synthetase 1); BPNT1 (3'(2'), 5'-bisphosphate nucleotidase 1); INPP1 (Inositol polyphosphate-1-phosphatase); SLC13A2 (Solute carrier family 13 member 2)
Inositol monophosphatase family, and ATP-sulfurylase: PAPSS1 (3'-phosphoadenosine 5'-phosphosulfate synthase 1); PAPSS2 (3'-phosphoadenosine 5'-phosphosulfate synthase 2); IMPAD1 (Inositol monophosphatase domain containing 1); IMPA2 (Inositol monophosphatase 2); ISYNA1 (Inositol-3-phosphate synthase 1); IMPA1 (Inositol monophosphatase 1); GSPT1 (G1 to S phase transition 1); FLAD1 (Flavin adenine dinucleotide synthetase 1); BPNT1 (3'(2'), 5'-bisphosphate nucleotidase 1); INPP1 (Inositol polyphosphate-1-phosphatase)
